# Carbon fixation in photosynthetic organisms - Vibrio syngnathi
KEGG pathway vsy00710
Organism: Vibrio syngnathi (Prokaryotes > Bacteria > other Gammaproteobacteria > Vibrio)
Derived from the reference map by orthology, which does not show that the pathway is active here.
Class: Metabolism > Energy metabolism

## CAM (Crassulacean acid metabolism), dark (module M00168, complete in this genome)
Step 1: Phosphoenolpyruvate + CO2 => Oxaloacetate. Orthophosphate + Oxaloacetate <=> H2O + Phosphoenolpyruvate + CO2 (R00345, EC 4.1.1.31). Catalysed by phosphoenolpyruvate carboxylase: ppc (K08M4_02320).
Step 2: Oxaloacetate => (S)-Malate. (S)-Malate + NAD+ <=> Oxaloacetate + NADH + H+ (R00342, EC 1.1.1.37). Catalysed by malate dehydrogenase: mdh (K08M4_26070).

## Reductive pentose phosphate cycle (Calvin cycle) (module M00165, partly present)
Step 1: CO2 + D-Ribulose 1,5-bisphosphate => 3-Phospho-D-glycerate. Reaction R00024. No gene is listed for this step.
Step 2: 3-Phospho-D-glycerate => 3-Phospho-D-glyceroyl phosphate. ATP + 3-Phospho-D-glycerate <=> ADP + 3-Phospho-D-glyceroyl phosphate (R01512, EC 2.7.2.3). Catalysed by phosphoglycerate kinase: pgk (K08M4_04610).
Step 3: 3-Phospho-D-glyceroyl phosphate => D-Glyceraldehyde 3-phosphate. D-Glyceraldehyde 3-phosphate + Orthophosphate + NAD+ <=> 3-Phospho-D-glyceroyl phosphate + NADH + H+ (R01061, EC 1.2.1.12). Catalysed by glyceraldehyde 3-phosphate dehydrogenase (phosphorylating): gapA (K08M4_09320), gap (K08M4_33210).
Step 4: D-Glyceraldehyde 3-phosphate <=> Glycerone phosphate (R01015, EC 5.3.1.1). Catalysed by triosephosphate isomerase (TIM): tpiA (K08M4_02110).
Step 5: D-Glyceraldehyde 3-phosphate + Glycerone phosphate => D-Fructose 1,6-bisphosphate. D-Fructose 1,6-bisphosphate <=> Glycerone phosphate + D-Glyceraldehyde 3-phosphate (R01068, EC 4.1.2.13). Catalysed by fructose-bisphosphate aldolase, class II: fbaA (K08M4_04620).
Step 6: D-Fructose 1,6-bisphosphate => D-Fructose 6-phosphate. D-Fructose 1,6-bisphosphate + H2O <=> D-Fructose 6-phosphate + Orthophosphate (R00762, EC 3.1.3.11). Catalysed by fructose-1,6-bisphosphatase II: glpX (K08M4_02160); fructose-1,6-bisphosphatase I: fbp (K08M4_03420).
Step 7: D-Fructose 6-phosphate + D-Glyceraldehyde 3-phosphate <=> D-Erythrose 4-phosphate + D-Xylulose 5-phosphate (R01067, EC 2.2.1.1). Catalysed by transketolase: tktA_1 (K08M4_04530), tktA_2 (K08M4_28130), tktA_3 (K08M4_34320).
Step 8: D-Erythrose 4-phosphate + Glycerone phosphate => Sedoheptulose 1,7-bisphosphate. Sedoheptulose 1,7-bisphosphate <=> Glycerone phosphate + D-Erythrose 4-phosphate (R01829, EC 4.1.2.13). Catalysed by fructose-bisphosphate aldolase, class II: fbaA.
Step 9: From the product of step 7: D-Erythrose 4-phosphate + D-Fructose 6-phosphate => Sedoheptulose 7-phosphate + D-Glyceraldehyde 3-phosphate. Sedoheptulose 7-phosphate + D-Glyceraldehyde 3-phosphate <=> D-Erythrose 4-phosphate + D-Fructose 6-phosphate (R08575, EC 2.2.1.2). Catalysed by transaldolase: talB (K08M4_28120), tal (K08M4_34330).
Step 10: From the product of step 8: Sedoheptulose 1,7-bisphosphate => Sedoheptulose 7-phosphate. Reaction R01845. No gene is listed for this step.
Step 11: Sedoheptulose 7-phosphate + D-Glyceraldehyde 3-phosphate <=> D-Ribose 5-phosphate + D-Xylulose 5-phosphate (R01641, EC 2.2.1.1). Catalysed by transketolase: tktA_1, tktA_2, tktA_3.
Step 12: D-Ribose 5-phosphate <=> D-Ribulose 5-phosphate (R01056, EC 5.3.1.6). Catalysed by ribose 5-phosphate isomerase A: rpiA_1 (K08M4_04680), rpiA_2 (K08M4_28140).
Step 13: From the product of step 11: D-Xylulose 5-phosphate => D-Ribulose 5-phosphate. D-Ribulose 5-phosphate <=> D-Xylulose 5-phosphate (R01529, EC 5.1.3.1). Catalysed by ribulose-phosphate 3-epimerase: rpe_1 (K08M4_02520).
Step 14: D-Ribulose 5-phosphate => D-Ribulose 1,5-bisphosphate. ATP + D-Ribulose 5-phosphate <=> ADP + D-Ribulose 1,5-bisphosphate (R01523, EC 2.7.1.19). Catalysed by phosphoribulokinase: cfxP (K08M4_02630).

## Further reactions
Oxaloacetate => Phosphoenolpyruvate. ATP + Oxaloacetate <=> ADP + Phosphoenolpyruvate + CO2 (R00341, EC 4.1.1.49). Catalysed by phosphoenolpyruvate carboxykinase (ATP): pckA (K08M4_28480).
(S)-Malate <=> Pyruvate + CO2. (S)-Malate + NADP+ <=> Pyruvate + CO2 + NADPH + H+ (R00216, EC 1.1.1.40). Catalysed by malate dehydrogenase (oxaloacetate-decarboxylating)(NADP+): maeB (K08M4_02260).

## Modules complete in this genome
CAM (Crassulacean acid metabolism), dark (M00168)
